CTP biosynthesis via de novo pathway in Centipeda infelix ATCC 43532

Class: Pyrimidine metabolism. Proteins placed by automatic annotation (unreviewed entries).

Sub-pathway: UDP from UMP (UMPK route)
Step 1 of 1: UMP kinase (EC 2.7.4.22). Genes: pyrH (HMPREF9334_00008, G5GL78)
  UMP + ATP = UDP + ADP [RHEA:24400]

Sub-pathway: CTP from UDP
Step 2 of 2: CTP synthase (glutamine hydrolyzing) (EC 6.3.4.2). Genes: pyrG (HMPREF9334_02054, G5GS22)
  UTP + L-glutamine + ATP + H2O = CTP + L-glutamate + ADP + phosphate + 2 H(+) [RHEA:26426]
  UTP + NH4(+) + ATP = CTP + ADP + phosphate + 2 H(+) [RHEA:16597]
  L-glutamine + H2O = L-glutamate + NH4(+) [RHEA:15889]
